Complex: Predicted complex CD200-CLCN3-CLCN4-CLCN5 and others
Organism: Homo sapiens
Complex Portal accession: CPX-16256

Components:
ICOSLG (ICOS ligand, UniProt O75144)
CD200 (OX-2 membrane glycoprotein, UniProt P41217)
CLCN3 (H(+)/Cl(-) exchange transporter 3, UniProt P51790)
CLCN4 (H(+)/Cl(-) exchange transporter 4, UniProt P51793)
CLCN5 (H(+)/Cl(-) exchange transporter 5, UniProt P51795)
TMEM9 (Proton-transporting V-type ATPase complex assembly regulator TMEM9, UniProt Q9P0T7)

hu.MAP: huMAP3_10638.1
Evidence: machine learning method evidence used in automatic assertion (ECO:0008004)